Glycolysis in Mycetomoellerius zeteki

Class: Carbohydrate degradation. Proteins placed by automatic annotation (unreviewed entries).

Sub-pathway: D-glyceraldehyde 3-phosphate and glycerone phosphate from D-glucose
Step 1 of 4: hexokinase (EC 2.7.1.1); glucokinase (EC 2.7.1.2). Genes: ALC60_09583 (A0A151WTN1)
  D-glucose + ATP = D-glucose 6-phosphate + ADP + H(+) [RHEA:17825]
  a D-hexose + ATP = a D-hexose 6-phosphate + ADP + H(+) [RHEA:22740]
  D-fructose + ATP = D-fructose 6-phosphate + ADP + H(+) [RHEA:16125]
Step 1 of 4: hexokinase (EC 2.7.1.1); glucokinase (EC 2.7.1.2); mannokinase (EC 2.7.1.7). Genes: ALC60_14807 (A0A151WF17)
  D-glucose + ATP = D-glucose 6-phosphate + ADP + H(+) [RHEA:17825]
  a D-hexose + ATP = a D-hexose 6-phosphate + ADP + H(+) [RHEA:22740]
  D-fructose + ATP = D-fructose 6-phosphate + ADP + H(+) [RHEA:16125]
  D-mannose + ATP = D-mannose 6-phosphate + ADP + H(+) [RHEA:11028]
Step 2 of 4: glucose-6-phosphate isomerase (EC 5.3.1.9). Genes: pgi (ALC60_06050, A0A151X3N1)
  alpha-D-glucose 6-phosphate = beta-D-fructose 6-phosphate [RHEA:11816]
Step 3 of 4: 6-phosphofructokinase (EC 2.7.1.11). Genes: ALC60_12816 (A0A151WJU7)
  beta-D-fructose 6-phosphate + ATP = beta-D-fructose 1,6-bisphosphate + ADP + H(+) [RHEA:16109]
Step 4 of 4: fructose-bisphosphate aldolase (EC 4.1.2.13). Genes: ALC60_11755 (A0A151WMW8)
  beta-D-fructose 1,6-bisphosphate = D-glyceraldehyde 3-phosphate + dihydroxyacetone phosphate [RHEA:14729]

Sub-pathway: D-glyceraldehyde 3-phosphate from glycerone phosphate
Step 1 of 1: triose-phosphate isomerase (EC 5.3.1.1). Genes: ALC60_14464 (A0A151WFE9)
  D-glyceraldehyde 3-phosphate = dihydroxyacetone phosphate [RHEA:18585]

Sub-pathway: pyruvate from D-glyceraldehyde 3-phosphate
Step 1 of 5: glyceraldehyde-3-phosphate dehydrogenase (phosphorylating) (EC 1.2.1.12); glyceraldehyde-3-phosphate dehydrogenase (NAD(P)(+)) (phosphorylating) (EC 1.2.1.59). Genes: ALC60_00986 (A0A151XI19)
  D-glyceraldehyde 3-phosphate + phosphate + NAD(+) = (2R)-3-phospho-glyceroyl phosphate + NADH + H(+) [RHEA:10300]
Step 2 of 5: phosphoglycerate kinase (EC 2.7.2.3). Genes: ALC60_03814 (A0A151XA97)
  (2R)-3-phosphoglycerate + ATP = (2R)-3-phospho-glyceroyl phosphate + ADP [RHEA:14801]
Step 5 of 5: pyruvate kinase (EC 2.7.1.40). Genes: ALC60_02827 (A0A151XDE9)
  pyruvate + ATP = phosphoenolpyruvate + ADP + H(+) [RHEA:18157]

Not placed at a step:
Other members. Genes: ALC60_12167 (A0A151WLA2), ALC60_02171 (A0A151XEM7)
